Organism: Carpinus fangiana
Source: MapMan bin assignment (PLAZA 5.0)

Genes assigned to this bin (1):
- Cfa008491

MapMan bin: Phytohormone action > salicylic acid > conjugation and degradation > UDP-dependent glycosyl transferase
Identifier: 11.8.3.3
Parent bin: Phytohormone action > salicylic acid > conjugation and degradation
